Organism: Marinobacter adhaerens. Proteins placed by automatic annotation (unreviewed entries).

Sub-pathway: CMP-3-deoxy-D-manno-octulosonate from 3-deoxy-D-manno-octulosonate and CTP
Step 1 of 1: 3-deoxy-manno-octulosonate cytidylyltransferase (EC 2.7.7.38). Genes: kdsB (HLV39_08085, A0A851HZT2)
  3-deoxy-alpha-D-manno-oct-2-ulosonate + CTP = CMP-3-deoxy-beta-D-manno-octulosonate + diphosphate [RHEA:23448]

Pathway: CMP-3-deoxy-D-manno-octulosonate biosynthesis (nucleotide-sugar biosynthesis) in Marinobacter adhaerens.
